Pyrimidine catabolism in Bacteroides uniformis ERR2230106
Subsystem of AGORA2 Bacteroides uniformis ERR2230106, a genome-scale metabolic model of Bacteroides uniformis ERR2230106, version 2.01. It holds 10 reactions and 8 genes.

1. DCMP Deaminase, EC 3.5.4.12
   dCMP + H2O + H+ <-> dUMP + Ammonium  (cytosol)
   Genes: ERR2230106.contigs.RAST.CDS.2803

2. 5-Nucleotidase (dUMP), EC 3.1.3.5, 3.1.3.89
   dUMP + H2O -> Deoxyuridine + phosphate  (cytosol)
   Genes: (ERR2230106.contigs.RAST.CDS.1440 or ERR2230106.contigs.RAST.CDS.1120 or ERR2230106.contigs.RAST.CDS.1439) or ERR2230106.contigs.RAST.CDS.142

3. DUTP Diphosphatase, EC 3.6.1.-, 3.6.1.23, 3.6.1.9
   dUTP + H2O -> dUMP + H+ + Diphosphate  (cytosol)
   Genes: ERR2230106.contigs.RAST.CDS.3910

4. 5-Nucleotidase (UMP), EC 3.1.3.5
   H2O + UMP -> phosphate + Uridine  (cytosol)
   Genes: ERR2230106.contigs.RAST.CDS.1120 or ERR2230106.contigs.RAST.CDS.1440 or ERR2230106.contigs.RAST.CDS.1439

5. Pyrimidine-Nucleoside Phosphorylase (Uracil), EC 2.4.2.2, 2.4.2.3
   phosphate + Uridine <-> alpha-D-Ribose 1-phosphate + uracil  (cytosol)
   Genes: ERR2230106.contigs.RAST.CDS.3144

6. 5-Nucleotidase (dCMP), EC 3.1.3.5, 3.1.3.89
   dCMP + H2O -> Deoxycytidine + phosphate  (cytosol)
   Genes: ERR2230106.contigs.RAST.CDS.1439 or ERR2230106.contigs.RAST.CDS.1440 or ERR2230106.contigs.RAST.CDS.1120

7. Deoxycytidine Deaminase, EC 3.5.4.5
   Deoxycytidine + H2O + H+ -> Deoxyuridine + Ammonium  (cytosol)
   Genes: ERR2230106.contigs.RAST.CDS.349

8. 5-Nucleotidase (CMP), EC 3.1.3.5, 3.1.3.91
   CMP + H2O -> Cytidine + phosphate  (cytosol)
   Genes: ERR2230106.contigs.RAST.CDS.1439 or ERR2230106.contigs.RAST.CDS.1120 or ERR2230106.contigs.RAST.CDS.1440

9. Cytidine Deaminase, EC 3.5.4.5
   Cytidine + H2O + H+ -> Ammonium + Uridine  (cytosol)
   Genes: ERR2230106.contigs.RAST.CDS.349

10. 5-Nucleotidase (dTMP), EC 3.1.3.35, 3.1.3.5, 3.1.3.89
   dTMP + H2O -> phosphate + Thymidine  (cytosol)
   Genes: ERR2230106.contigs.RAST.CDS.1439 or ERR2230106.contigs.RAST.CDS.1440 or ERR2230106.contigs.RAST.CDS.1120